AGORA2 Campylobacter upsaliensis RM3195: Pyrimidine synthesis
Organism: Campylobacter upsaliensis RM3195
9 reactions and 23 genes.

reaction | equation | compartment | EC | gene rule | PMID
CBPS: Carbamoyl-Phosphate Synthase (Glutamine-Hydrolysing) | 2 ATP + L-glutamine + Water + Bicarbonate => 2 ADP + Carbamoyl phosphate + L-glutamate + 2 proton + hydrogenphosphate | cytosol | 6.3.5.5 | CUP_RS07035 and CUP_RS05895 | -
ASPCT: aspartate carbamoyltransferase | L-aspartate + Carbamoyl phosphate => N-Carbamoyl-L-aspartate + proton + hydrogenphosphate | cytosol | 2.1.3.2 | WP_004275047.1 or CUP_RS01855 | -
DHORTS: Dihydroorotase | (S)-dihydroorotate + Water <=> N-Carbamoyl-L-aspartate + proton | cytosol | 3.5.2.3 | CUP_RS06365 or WP_004275324.1 or WP_004275959.1 | -
CTPS2: CTP Synthase (Glutamine) | ATP + L-glutamine + Water + UTP => ADP + CTP + L-glutamate + 2 proton + hydrogenphosphate | cytosol | 6.3.4.2 | CUP_RS07145 or (WP_004275383.1 or CUP_RS03515) | -
DHORD2: dihydoorotic acid dehydrogenase (quinone8) | (S)-dihydroorotate + Ubiquinone-8 => Orotate + Ubiquinol-8 | cytosol | 1.3.5.2 | CUP_RS05350 | -
OROTPT: Orotidine-5-phosphate pyrophosphate phosphoribosyltransferase | Orotate + 5-Phospho-alpha-D-ribose 1-diphosphate => Orotidine 5-phosphate + Diphosphate | cytosol | 2.4.2.10 | (WP_004276071.1 or CUP_RS06940) or (CUP_RS06360 or CUP_RS04330 or WP_039882829.1 or WP_004275958.1) | -
OMPDC: Orotidine-5-Phosphate Decarboxylase | proton + Orotidine 5-phosphate => Carbon dioxide + UMP | cytosol | 4.1.1.23 | WP_004275318.1 or CUP_RS03210 | -
DHORD5: dihydroorotic acid (menaquinone-8) | (S)-dihydroorotate + Menaquinone 8 => Menaquinol 8 + Orotate | cytosol | 1.3.5.2 | CUP_RS05350 | -
YUMPS: yUMP synthetase | alpha-D-Ribose 5-phosphate + uracil <=> Water + Pseudouridine 5-phosphate | cytosol | 4.2.1.70 | (CUP_RS01875 and CUP_RS02335) or (WP_004276458.1 and unknown genes and CUP_RS05465) | -